MapMan bin: Cell cycle organisation > cell cycle control > regulation > MuvB/DREAM regulatory complexes > component LIN52-like
Species: Brassica napus
Database: MapMan bin assignment (PLAZA 5.0)
Identifier: 13.1.2.1.2
Parent bin: Cell cycle organisation > cell cycle control > regulation > MuvB/DREAM regulatory complexes

Genes assigned to this bin (2):
- A08p23700
- C03p77740
